Tetrahydrobiopterin metabolism in Vibrio splendidus
Subsystem of Vibrio_splendidus_S52_bc47_testmultiplegenomes (TheMEMOLab/SalmonMicrobialGenomeAtlas_SMGA), a genome-scale metabolic model of Vibrio splendidus. It holds 4 reactions and 4 genes.

1. GTP Cyclohydrolase I, EC 3.5.4.16
   GTP + H2O → 7,8-dihydroneopterin 3-triphosphate(4-) + Formate + H+  (cytosol)
   Genes: Vibrio_splendidus_S52_bc47__testmultiplegenomes.RAST.CDS.3727 or Vibrio_splendidus_S52_bc47__testmultiplegenomes.RAST.CDS.2892

2. Tetrahydrobiopterin-4A-Carbinolamine Dehydratase
   4a-hydroxytetrahydrobiopterin → 6,7-dihydrobiopterin + H2O  (cytosol)
   Genes: Vibrio_splendidus_S52_bc47__testmultiplegenomes.RAST.CDS.4280

3. 6, 7-Dihydropteridine Reductase, EC 1.5.1.34
   6,7-dihydrobiopterin + H+ + NADH → NAD+ + 5,6,7,8-tetrahydrobiopterin  (cytosol)
   Genes: Vibrio_splendidus_S52_bc47__testmultiplegenomes.RAST.CDS.4218

4. NADPH:6, 7-Dihydropteridine Oxidoreductase Ec:1.5.1.34
   6,7-dihydrobiopterin + H+ + NADPH → NADP+ + 5,6,7,8-tetrahydrobiopterin  (cytosol)
   Genes: Vibrio_splendidus_S52_bc47__testmultiplegenomes.RAST.CDS.4218